L-isoleucine biosynthesis in Alitibacter langaaensis DSM 22999

Class: Amino-acid biosynthesis. Proteins placed by automatic annotation (unreviewed entries).

Sub-pathway: 2-oxobutanoate from L-threonine
Step 1 of 1: threonine ammonia-lyase (EC 4.3.1.19). Genes: ilvA (C8D76_10643, A0A2U0T6H7)
  L-threonine = 2-oxobutanoate + NH4(+) [RHEA:22108]

Sub-pathway: L-isoleucine from 2-oxobutanoate
Step 1 of 4: acetolactate synthase (EC 2.2.1.6). Genes: C8D76_10964 (A0A2U0SP30), C8D76_10965 (A0A2U0SP32), C8D76_10648 (A0A2U0T6J7)
  2 pyruvate + H(+) = (2S)-2-acetolactate + CO2 [RHEA:25249]
Step 2 of 4: ketol-acid reductoisomerase (NADP(+)) (EC 1.1.1.86); ketol-acid reductoisomerase [NAD(P)(+)] (EC 1.1.1.383). Genes: ilvC (C8D76_1022, A0A2U0TCF8)
  (2R)-2,3-dihydroxy-3-methylbutanoate + NADP(+) = (2S)-2-acetolactate + NADPH + H(+) [RHEA:22068]
  (2R,3R)-2,3-dihydroxy-3-methylpentanoate + NADP(+) = (S)-2-ethyl-2-hydroxy-3-oxobutanoate + NADPH + H(+) [RHEA:13493]
Step 3 of 4: dihydroxy-acid dehydratase (EC 4.2.1.9). Genes: ilvD (C8D76_10645, A0A2U0T6J8)
  (2R,3R)-2,3-dihydroxy-3-methylpentanoate = (S)-3-methyl-2-oxopentanoate + H2O [RHEA:27694]
  (2R)-2,3-dihydroxy-3-methylbutanoate = 3-methyl-2-oxobutanoate + H2O [RHEA:24809]
Step 4 of 4: branched-chain-amino-acid transaminase (EC 2.6.1.42). Genes: C8D76_103173 (A0A2U0TAL5)
  L-valine + 2-oxoglutarate = 3-methyl-2-oxobutanoate + L-glutamate [RHEA:24813]
  L-leucine + 2-oxoglutarate = 4-methyl-2-oxopentanoate + L-glutamate [RHEA:18321]
  L-isoleucine + 2-oxoglutarate = (S)-3-methyl-2-oxopentanoate + L-glutamate [RHEA:24801]
